# Lama1
Organism: Mus musculus (translated from human by orthology)
Identifier: P19137
Protein name: Laminin subunit alpha-1

Regulation collected from pathway and interaction resources:
Egf (Pro-epidermal growth factor) activates Lama1 [BEL-Large-Corpus, Wang; PMID 17081983]
Signalling regulators without a cited paper, each activates Lama1: Capn1, Capn2, Capns1, Casp3, Casp7, Diaph1, Egfr, Ezr, Gsn, Pfn1, Prkca, Rac2, Rhoa [Wang]
Signalling regulators without a cited paper, each inhibits Lama1: Cast, Prkacb, Prkar1a, Prkar1b, Prkar2a, Prkar2b [Wang]
Sp1 induces transcription of Lama1 [ExTRI, NTNU.Curated, TFactS, TRRUST, DoRothEA confidence D; PMID 12519763, 15220343, 17141338]
Sp3 (Transcription factor Sp3) induces transcription of Lama1 [ExTRI, NTNU.Curated, TFactS, TRRUST, DoRothEA confidence D; PMID 12519763, 15220343, 17141338]
Klf4 (Krueppel-like factor 4) induces transcription of Lama1 [ExTRI, NTNU.Curated, TRRUST, DoRothEA confidence D; PMID 14634001, 17141338]
Sox17 induces transcription of Lama1 [ExTRI, GEREDB, NTNU.Curated; PMID 15220343, 19052383]
E2f4 (Transcription factor E2F4) regulates transcription of Lama1 [HTRIdb; PMID 17531812]
Klf5 (Krueppel-like factor 5) induces transcription of Lama1 [ExTRI, NTNU.Curated; PMID 14634001]
Klf6 induces transcription of Lama1 [ExTRI, GEREDB, NTNU.Curated, TRRUST, DoRothEA confidence D; PMID 17141338]
Sox7 (Transcription factor SOX-7) induces transcription of Lama1 [ExTRI, GEREDB, NTNU.Curated; PMID 15220343]
Yy1 (Transcriptional repressor protein YY1) induces transcription of Lama1 [TFactS; PMID 12519763]
Binding partners, no direction known: Fbln2 [BioGRID, HINT, HPRD, SPIKE; PMID 10934193, 9006922, 16713569]; Hspg2 [HPRD, SPIKE; PMID 9688542, 16713569]; Lamb1 [Cui2007, NetPath, Wang; PMID 7721947]; Lamc1 [NetPath, Wang; PMID 7721947]